Subunit: HNRNPC
Organism: Homo sapiens

Predicted complexes listed under this subunit:
HNRNPC, DRAP1 [hu.MAP2]
HNRNPC, MATR3 [hu.MAP3]
HNRNPC, PABPC4L [hu.MAP3]
HNRNPCL1, HNRNPC [hu.MAP3]
HNRNPC, PABPC4, LARP4B [hu.MAP3]
HNRNPCL1, HNRNPC, PABPC4L [hu.MAP3]